Organism: Camellia sinensis
Source: TeaCyc enzyme list, placed on PMN pathways by enzyme name (computationally predicted pathway/genome database)

Reaction steps:
1. trans-caffeate + coenzyme A + ATP => (E)-caffeoyl-CoA + AMP + diphosphate (EC 6.2.1.12)
   no enzyme is linked to this step in the database
2. (E)-caffeoyl-CoA + L-quinate <=> chlorogenate + coenzyme A (EC 2.3.1)
   no enzyme is linked to this step in the database
3. D-glucarate + chlorogenate => 2-O-caffeoylglucarate + L-quinate (EC 2.3.1.98)
   enzyme: chlorogenic acid:glucaric acid O-caffeoyltransferase, encoded by CSS0043652, CSS0005491, CSS0010399, CSS0016749

Genes (4): CSS0043652, CSS0005491, CSS0010399, CSS0016749

The pathway described above is: caffeoylglucarate biosynthesis

Identifier: PWY-6673
Pathway class: Phenylpropanoid Derivative Biosynthesis
Linked pathways: trans-caffeate -> phenylpropanoid biosynthesis, initial reactions
Evidence in the reference record: computational

Summary (from the reference record of this pathway):
In Solanum lycopersicum cotyledons, the major intermediates of phenylpropanoid metabolism are chlorogenic acid and 2-O-caffeoylglucarate. In quantitative analysis these two compounds appear to be in a precursor-product relation. Protein extracts of tomato cotyledons were able to catalyze the formation of caffeoylglucaric acid when chlorogenic acid was supplied as the acyl donor [PMID 16665274]. Glucaric acid is the oxidation product of glucose and 2-O-caffeoylglucarate is the acylated product. The biosynthesis of the hydrocinnamic acid esters has for long been thought be similar to the caffeic acid ester, the chlorogenic acid. Alternate routes of enzymic synthesis are being pursued such as the possibility of chlorogenic acid acting as an acyl donor molecule for caffeoyltransferases [PMID 16667263]. Leaves of Solanum lycopersicum plants accumulate caffeate esters with quinate, glucarate and galactarate. These esters are formed by the action of three enzymes; caffeate CoA ligase, caffeoyl-CoA quinate caffeoyltransferase and chlorogenate-glucarate caffeoyltransferase as shown in the above pathway [PMID 20880851].
